A KEGG organism pathway
Organism: Riemerella anatipestifer ATCC 11845 = DSM 15868 (Prokaryotes > Bacteria > Bacteroidota > Riemerella)
Derived from the reference map by orthology, which does not show that the pathway is active here.

[Reactions]
Succinate + Quinone => Fumarate + Hydroquinone. Quinone + Succinate <=> Hydroquinone + Fumarate (R02164, EC 1.3.5.1). Catalysed by succinate dehydrogenase flavoprotein subunit: RA0C_1022; succinate dehydrogenase iron-sulfur subunit: RA0C_1021; succinate dehydrogenase cytochrome b subunit: RA0C_1023.
Ubiquinone + NADH + H+ => Ubiquinol + NAD+. Ubiquinone + NADH + H+ + 4 H+ <=> Ubiquinol + NAD+ + 4 H+ (R11945, EC 7.1.1.2). Catalysed by NADH-quinone oxidoreductase subunit A: RA0C_0960; NADH-quinone oxidoreductase subunit B: RA0C_0959; NADH-quinone oxidoreductase subunit C: RA0C_0958; NADH-quinone oxidoreductase subunit D: RA0C_0957; NADH-quinone oxidoreductase subunit E: RA0C_0956; NADH-quinone oxidoreductase subunit F: RA0C_0955; NADH-quinone oxidoreductase subunit G: RA0C_0953; NADH-quinone oxidoreductase subunit H: RA0C_0952; NADH-quinone oxidoreductase subunit I: RA0C_0951; NADH-quinone oxidoreductase subunit J: RA0C_0950; NADH-quinone oxidoreductase subunit K: RA0C_0949; NADH-quinone oxidoreductase subunit L: RA0C_0948; NADH-quinone oxidoreductase subunit M: RA0C_0947.

[Other genes on the map]
RA0C_0628: faD-dependent pyridine nucleotide-disulfide oxidoreductase [K03885; EC 1.6.5.9]
RA0C_1775: cytochrome c oxidase, cbb3-type, subunit i [K15862; EC 7.1.1.9]
RA0C_1774: hypothetical protein [K00407]
RA0C_1773: cytochrome c class i [K00406]
RA0C_0498: hypothetical protein [K08738]
RA0C_1971: cytochrome c class i [K08738]
RA0C_0635: ATP synthase f1 subcomplex alpha subunit [K02111; EC 7.1.2.2, 7.2.2.1]
RA0C_2001: ATP synthase f1, beta subunit [K02112; EC 7.1.2.2, 7.2.2.1]
RA0C_0634: ATP synthase f1 subcomplex gamma subunit [K02115]
RA0C_0636: ATP synthase f1 subcomplex delta subunit [K02113]
RA0C_2002: ATPase, f1 complex, delta/epsilon subunit [K02114]
RA0C_0639: ATP synthase f0 subcomplex a subunit [K02108]
RA0C_0637: ATP synthase f0 subcomplex b subunit [K02109]
RA0C_0638: ATP synthase f0 subcomplex c subunit [K02110]
RA0C_0741: inorganic diphosphatase [K01507; EC 3.6.1.1]
RA0C_0787: polyphosphate kinase [K00937; EC 2.7.4.1]
RA0C_0699: hypothetical protein [K22468; EC 2.7.4.34]
RA0C_0701: hypothetical protein [K22468; EC 2.7.4.34]

[Compounds on the reference map, across all species]
H2O; ATP; NAD+; NADH; Oxygen; ADP; Orthophosphate; Diphosphate; Succinate; FMN; H+; Fumarate; Ubiquinol; Ubiquinone; Cytochrome c; Triphosphate

The pathway described above: Oxidative phosphorylation - Riemerella anatipestifer ATCC 11845 = DSM 15868
KEGG pathway rai00190
Class: Metabolism > Energy metabolism

[Modules complete in this genome]
Cytochrome c oxidase, cbb3-type (M00156)
F-type ATPase, prokaryotes and chloroplasts (M00157)
